# LOC106332376 targets (part 2 of 3)

Organism: Brassica oleracea
Source: PlantRegMap

Genes with the motif in their promoter, continued:
LOC106294279, LOC106301387, LOC106329234, LOC106304728, LOC106336040, LOC106306292, LOC106293188, LOC106339225, LOC106305033, LOC106327757, LOC106323231, LOC106294101, LOC106313462, LOC106302418, LOC106303133, LOC106303764, LOC106320932, LOC106330518, LOC106299686, LOC106295606, LOC106332286, LOC106312654, LOC106333493, LOC106320897, LOC106322558,
LOC106292461, LOC106318219, TRNAD-GUC, LOC106333689, LOC106303718, LOC106331846, LOC106328333, LOC106303373, LOC106343750, LOC106324713, LOC106301153, LOC106305243, LOC106318222, LOC106312362, LOC106304882, LOC106319552, LOC106331261, LOC106323154, LOC106326130, LOC106332283, LOC106317465, LOC106306931, LOC106326456, LOC106295650, LOC106326164,
LOC106343336, LOC106334326, LOC106313172, LOC106311468, LOC106313120, LOC106293921, LOC106335736, LOC106304412, LOC106306741, LOC106321245, LOC106296398, LOC106309736, LOC106299070, LOC106337523, LOC106343823, LOC106327437, LOC106328241, LOC106337900, LOC106329824, LOC106308651, LOC106303815, LOC106325822, LOC106315938, LOC106336103, LOC106339345,
LOC106307546, LOC106318195, LOC106311748, LOC106293840, LOC106335081, LOC106328050, LOC106324814, LOC106306788, LOC106318466, LOC106325593, LOC106342127, LOC106324505, LOC106325107, LOC106335237, LOC106309117, LOC106324369, LOC106342133, LOC106339699, LOC106342187, LOC106342062, LOC106298883, LOC106311271, LOC106332078, LOC106303162, LOC106321068,
LOC106314417, LOC106305596, LOC106340681, LOC106301354, LOC106296109, LOC106341002, LOC106292454, LOC106325723, LOC106305760, LOC106310918, LOC106310596, LOC106300489, LOC106335186, LOC106307694, LOC106337060, LOC106322083, LOC106295655, LOC106305132, LOC106310061, LOC106313747, LOC106328590, LOC106328091, LOC106293594, LOC106313915, LOC106295662,
LOC106295309, LOC106293787, LOC106309686, LOC106325226, LOC106316254, LOC106294627, LOC106329719, LOC106338199, LOC106328296, LOC106295048, LOC106307633, LOC106300671, LOC106341176, LOC106292780, LOC106325896, LOC106300730, LOC106302694, LOC106337175, LOC106341593, LOC106300011, LOC106309004, LOC106327575, LOC106306885, LOC106342338, LOC106335091,
LOC106312298, LOC106304221, LOC106301065, LOC106316703, LOC106339231, LOC106301260, LOC106299489, LOC106305165, LOC106308435, LOC106322572, LOC106337618, LOC106292896, LOC106333795, LOC106305099, LOC106334118, LOC106312354, LOC106317114, LOC106313687, LOC106300024, LOC106327170, LOC106295968, LOC106325594, LOC106313229, LOC106322866, LOC106311716,
LOC106335623, LOC106343017, LOC106343350, LOC106336008, LOC106297063, LOC106305669, LOC106344998, LOC106335985, LOC106327526, LOC106335309, LOC106299287, LOC106317991, LOC106302452, LOC106315869, LOC106300374, LOC106294677, LOC106308677, LOC106327322, LOC106296735, LOC106297162, LOC106328576, LOC106320347, LOC106340452, LOC106344985, LOC106306539,
LOC106293647, LOC106341852, LOC106339005, LOC106327648, LOC106307676, LOC106315119, LOC106299647, LOC106305226, LOC106298964, LOC106329122, LOC106296070, LOC106318953, LOC106308717, LOC106306238, LOC106325319, LOC106328562, LOC106297199, LOC106308518, LOC106313186, LOC106298700, LOC106308096, LOC106334512, LOC106318070, LOC106341118, LOC106312717,
LOC106309699, LOC106323229, LOC106334310, LOC106300151, LOC106303971, LOC106340912, LOC106315389, LOC106335515, LOC106306487, LOC106331879, LOC106337239, LOC106328572, LOC106318648, LOC106309979, LOC106311568, LOC106292468, LOC106333443, LOC106341089, LOC106314145, LOC106313350, LOC106337395, LOC106317173, LOC106298236, LOC106317701, LOC106308590,
LOC106316033, LOC106339703, LOC106337298, LOC106328511, LOC106330924, LOC106334812, LOC106315573, LOC106329495, LOC106312879, LOC106311895, LOC106335176, LOC106299953, LOC106331031, LOC106293830, LOC106307989, LOC106298292, LOC106333054, LOC106310844, LOC106328677, LOC106309517, LOC106294947, LOC106310166, LOC106316235, LOC106335537, LOC106302545,
LOC106313342, LOC106302193, LOC106300921, LOC106336867, LOC106307698, LOC106332709, LOC106292897, LOC106333788, LOC106305620, LOC106326205, LOC106295400, LOC106329012, LOC106316526, LOC106292185, LOC106299251, LOC106302558, LOC106295729, LOC106335689, LOC106325305, LOC106338034, LOC106314272, LOC106326670, LOC106295254, LOC106320963, LOC106302376,
LOC106306168, LOC106341849, LOC106344418, LOC106326267, LOC106307230, LOC106299454, LOC106329810, LOC106325414, LOC106318820, LOC106329266, LOC106299846, LOC106312083, LOC106308591, LOC106302683, LOC106318716, LOC106333082, LOC106328046, LOC106310171, LOC106329961, LOC106314767, LOC106334682, LOC106292909, LOC106329202, LOC106321123, LOC106338197,
LOC106303809, LOC106343291, LOC106343752, LOC106310450, LOC106296466, LOC106300170, LOC106305697, LOC106325498, LOC106341667, LOC106328676, LOC106308520, LOC106306744, LOC106294344, LOC106337517, LOC106318772, LOC106306368, LOC106315410, LOC106293111, LOC106298727, LOC106340498, LOC106317097, LOC106321587, LOC106292703, LOC106315095, LOC106317776,
LOC106319638, LOC106292789, LOC106320967, LOC106342771, LOC106327877, LOC106294398, LOC106338813, LOC106340402, LOC106308952, LOC106335212, LOC106316912, LOC106308297, LOC106293425, LOC106325562, LOC106340822, LOC106309548, LOC106340532, LOC106300099, LOC106294765, LOC106315582, LOC106342384, LOC106335135, LOC106335460, LOC106340805, LOC106295985,
LOC106318740, LOC106302316, TRNAR-CCU, LOC106316099, LOC106326129, LOC106337682, LOC106312949, LOC106328166, LOC106319865, LOC106338167, LOC106341005, LOC106337863, LOC106310000, LOC106335198, LOC106322917, LOC106342239, LOC106292588, LOC106313450, LOC106328792, LOC106318366, LOC106295795, LOC106294238, LOC106315376, LOC106318000, LOC106334335,
LOC106333642, LOC106299226, LOC106301500, LOC106337901, LOC106323923, LOC106292321, LOC106309984, LOC106300940, LOC106293244, LOC106317163, LOC106341551, LOC106310411, LOC106322669, LOC106339078, LOC106308869, LOC106305781, LOC106301362, LOC106318722, LOC106319116, LOC106321951, LOC106325719, LOC106331325, LOC106298161, LOC106306433, LOC106337373,
LOC106302599, LOC106338676, LOC106343594, LOC106314124, LOC106294282, LOC106330153, LOC106308327, TRNAL-AAG, LOC106331026, LOC106340376, LOC106313870, LOC106309404, LOC106335139, LOC106316606, LOC106314297, LOC106331110, LOC106311575, LOC106312985, LOC106343598, LOC106340524, LOC106299094, LOC106294367, LOC106331750, LOC106327028, LOC106312283,
LOC106329862, LOC106326253, LOC106328039, LOC106309054, LOC106333678, LOC106344301, LOC106300796, LOC106333593, LOC106298337, LOC106336123, LOC106299568, LOC106310224, LOC106324615, LOC106326583, LOC106317616, LOC106340663, LOC106338525, LOC106316626, LOC106331585, LOC106344193, LOC106294769, LOC106298900, LOC106306963, LOC106333308, LOC106340298,
LOC106294120, LOC106310889, LOC106336606, LOC106317597, LOC106303992, LOC106324941, LOC106310288, LOC106293973, LOC106342695, LOC106306622, LOC106325743, LOC106304343, LOC106317741, LOC106341782, LOC106339132, LOC106342930, LOC106300202, LOC106344094, LOC106295528, LOC106294575, LOC106295796, LOC106331494, LOC106312790, LOC106326153, LOC106328368,
LOC106299201, LOC106335250, LOC106343445, LOC106313516, LOC106329209, LOC106318886, LOC106343556, LOC106322920, LOC106298759, LOC106308262, LOC106305014, LOC106340845, LOC106335113, LOC106324635, LOC106336693, LOC106294005, LOC106337461, LOC106313835, LOC106306203, LOC106324388, LOC106307330, LOC106331972, LOC106306183, LOC106323409, LOC106338128,
LOC106338826, LOC106340301, ccmFC, LOC106296051, LOC106342142, LOC106309226, LOC106317420, LOC106311073, LOC106301420, LOC106329021, LOC106305901, LOC106337301, LOC106324982, LOC106313052, LOC106333708, LOC106306706, LOC106315462, LOC106312289, LOC106309912, LOC106313979, LOC106296481, LOC106340496, LOC106313813, LOC106298999, LOC106331566,
TRNAA-AGC, LOC106335121, LOC106309713, LOC106304447, LOC106310721, LOC106302187, LOC106299692, LOC106308219, LOC106335956, LOC106307800, LOC106298269, LOC106321398, LOC106294629, LOC106342349, LOC106310003, LOC106296708, LOC106331535, LOC106330140, LOC106333101, LOC106302265, LOC106338659, LOC106309561, LOC106301917, LOC106325618, LOC106331931,
LOC106309320, LOC106334743, LOC106320039, LOC106309703, LOC106314730, LOC106332294, LOC106305234, LOC106336987, LOC106319047, LOC106335978, LOC106309954, LOC106295766, LOC106341812, LOC106318896, LOC106312935, LOC106318958, LOC106313968, LOC106313980, LOC106311386, LOC106295152, LOC106343948, LOC106328956, LOC106342479, LOC106301222, LOC106306206,
LOC106334681, LOC106323922, LOC106344923, LOC106344772, LOC106329870, LOC106298620, LOC106343587, LOC106325236, LOC106333942, LOC106334729, LOC106342674, LOC106327013, LOC106315963, LOC106322557, LOC106293591, LOC106340957, LOC106339893, LOC106341654, LOC106313153, LOC106340510, LOC106335033, TRNAG-UCC, LOC106298356, LOC106306903, LOC106323931,
LOC106292266, LOC106296102, LOC106310079, LOC106321517, LOC106332388, LOC106331371, LOC106325724, LOC106337408, LOC106332531, LOC106312775, LOC106303731, LOC106328787, LOC106343241, LOC106327277, LOC106295402, LOC106310503, LOC106301552, LOC106304653, LOC106320898, LOC106331754, LOC106325589, LOC106329508, LOC106342329, LOC106295283, LOC106307163,
LOC106306718, LOC106317078, LOC106296666, LOC106295816, LOC106315849, LOC106343474, LOC106293134, LOC106323233, LOC106326623, LOC106342019, LOC106294683, LOC106324810, LOC106303969, LOC106336925, LOC106302328, LOC106337983, LOC106294010, LOC106340738, LOC106305933, LOC106318259, LOC106320615, LOC106325059, LOC106295053, LOC106317128, LOC106341052,
LOC106341794, LOC106300720, LOC106300359, LOC106303040, LOC106306911, LOC106337570, LOC106295962, LOC106306853, LOC106331034, LOC106326645, LOC106293135, LOC106343692, LOC106320433, LOC106333781, LOC106315786, LOC106300773, LOC106340670, LOC106342597, LOC106315636, LOC106319000, LOC106311898, LOC106339484, LOC106310108, LOC106321018, LOC106311315,
LOC106311557, TRNAE-CUC, LOC106306968, LOC106307447, LOC106337750, LOC106336824, LOC106336679, LOC106326432, LOC106332569, LOC106327454, LOC106319753, LOC106323141, LOC106309997, LOC106319768, LOC106338941, LOC106318214, LOC106326627, LOC106300833, LOC106332938, LOC106305336, LOC106319401, TRNAA-UGC, LOC106332129, LOC106300845, LOC106296504,
LOC106320314, LOC106344980, LOC106328038, LOC106296304, LOC106300535, LOC106331459, LOC106300126, LOC106295475, LOC106305253, LOC106298585, LOC106298796, LOC106301095, LOC106337716, LOC106341905, LOC106341671, LOC106316025, LOC106305836, LOC106309189, LOC106326241, LOC106326827, LOC106297970, LOC106319765, LOC106318090, LOC106317798, LOC106326359,
LOC106339780, LOC106332586, LOC106338967, LOC106337557, LOC106318320, LOC106343203, LOC106332694, LOC106332084, LOC106298772, LOC106295296, LOC106296712, LOC106299330, LOC106304093, LOC106313033, LOC106329486, LOC106312241, LOC106302060, LOC106328663, LOC106314586, LOC106309450, LOC106298338, LOC106322951, LOC106339161, LOC106303436, LOC106292727,
LOC106304389, LOC106294739, LOC106343075, LOC106332386, LOC106296065, LOC106328723, LOC106342965, LOC106312002, LOC106293503, LOC106293780, LOC106315484, LOC106308531, LOC106344084, LOC106313926, LOC106325605, LOC106334645, LOC106344910, LOC106326370, LOC106341630, LOC106340345, LOC106336691, LOC106322527, LOC106305887, LOC106317101, LOC106328638,
LOC106304492, LOC106316730, LOC106328133, LOC106316653, LOC106331057, LOC106329566, LOC106342289, LOC106329403, LOC106323380, LOC106301160, LOC106316850, LOC106294405, LOC106328998, LOC106294458, LOC106343369, LOC106331573, LOC106322609, LOC106335702, LOC106306410, LOC106343240, LOC106326520, LOC106318888, LOC106344366, LOC106318409, LOC106322498,
LOC106295896, LOC106339129, LOC106309035, LOC106302268, LOC106318513, LOC106338589, LOC106316147, LOC106319278, LOC106328847, LOC106318645, LOC106309533, LOC106294478, LOC106318256, LOC106318494, LOC106343015, LOC106313004, LOC106319896, LOC106328000, LOC106314464, LOC106326498, LOC106299966, LOC106308153, LOC106311010, LOC106316505, LOC106311974,
LOC106327942, LOC106296446, LOC106305454, LOC106306353, LOC106317138, LOC106337673, LOC106317941, LOC106328865, TRNAS-AGA, LOC106340587, LOC106338789, LOC106310769, LOC106323258, LOC106303565, LOC106305169, LOC106294086, LOC106336364, LOC106341345, LOC106330394, LOC106343933, LOC106343266, LOC106335024, LOC106294519, LOC106327742, LOC106292184,
LOC106339942, LOC106301183, LOC106307325, LOC106339919, LOC106323420, LOC106333070, LOC106322602, LOC106333376, LOC106334639, LOC106312255, LOC106333668, LOC106320477, LOC106344875, LOC106339616, LOC106327063, LOC106319087, LOC106300657, LOC106301438, LOC106313059, LOC106326100, LOC106295621, LOC106319703, LOC106320065, LOC106334702, LOC106294074,
LOC106318414, LOC106324473, LOC106342863, LOC106323437, LOC106292376, LOC106322919, LOC106342841, LOC106312399, LOC106334740, LOC106322487, LOC106331845, LOC106337428, LOC106325258, LOC106328030, LOC106293369, LOC106340482, LOC106343733, LOC106292536, LOC106292796, LOC106293892, LOC106306128, LOC106313685, LOC106311523, LOC106305523, LOC106300922,
LOC106312513, LOC106324248, LOC106292180, LOC106330719, LOC106304546, LOC106327515, LOC106302962, LOC106305853, LOC106318940, LOC106299814, LOC106315792, LOC106331200, LOC106326569, LOC106337858, LOC106330216, LOC106324082, LOC106308556, LOC106341004, LOC106326478, LOC106343040, LOC106332870, LOC106340589, LOC106306962, LOC106327077, LOC106294462,
LOC106342635, LOC106300787, LOC106304364, LOC106307014, LOC106304712, LOC106326116, LOC106343741, LOC106316110, ccmC, LOC106294323, LOC106301223, LOC106339360, LOC106336939, LOC106301909, LOC106306418, LOC106337741, LOC106317510, LOC106306599, LOC106335520, LOC106302467, LOC106342250, LOC106313847, LOC106323948, LOC106336744, LOC106294019,
LOC106310112, LOC106303756, LOC106306833, LOC106318874, LOC106305163, LOC106326044, LOC106296947, LOC106333383, LOC106332007, LOC106342580, LOC106294134, LOC106336813, LOC106294180, LOC106331127, LOC106305015, LOC106311456, LOC106303557, LOC106342618, LOC106317368, LOC106299582, LOC106333904, LOC106343814, LOC106322651, LOC106312950, LOC106326559,
LOC106327127, LOC106334818, LOC106337696, LOC106316925, LOC106317490, LOC106312531, LOC106332692, LOC106326544, LOC106298224, LOC106339720, LOC106317261, LOC106294309, LOC106298438, LOC106343599, LOC106333877, LOC106344745, LOC106298221, LOC106295991, LOC106339757, LOC106313359, LOC106334474, LOC106339401, LOC106329936, LOC106324571, LOC106314894,
LOC106344101, LOC106306602, LOC106342848, LOC106292697, LOC106298562, LOC106305732, LOC106309700, LOC106310420, LOC106306936, LOC106307859, LOC106311941, LOC106297286, LOC106295585, LOC106308191, LOC106319669, LOC106293916, LOC106335466, LOC106298849, LOC106319170, LOC106299651, LOC106315420, LOC106327302, LOC106307553, LOC106318965, LOC106306673,
LOC106339593, LOC106295257, LOC106307935, LOC106338135, LOC106306856, LOC106319093, LOC106343380, LOC106297663, LOC106293586, LOC106315827, LOC106325158, LOC106296762, LOC106312030, LOC106330533, LOC106295347, LOC106343812, LOC106297333, LOC106311696, LOC106342190, LOC106310456, LOC106335391, LOC106337369, LOC106337120, LOC106299150, LOC106327349,
LOC106300428, LOC106314363, LOC106339350, LOC106304248, LOC106335430, LOC106315096, LOC106334903, LOC106298271, LOC106334927, LOC106313760, LOC106317437, LOC106325188, LOC106298779, LOC106312054, LOC106299668, LOC106319313, LOC106342839, LOC106331717, LOC106317631, LOC106312398, LOC106312652, LOC106295114, LOC106316356, LOC106294776, LOC106303866,
LOC106311981, LOC106343628, LOC106300442, LOC106296050, LOC106309330, LOC106320927, LOC106306233, LOC106332310, LOC106314298, LOC106335973, TRNAF-GAA, LOC106343043, LOC106307022, LOC106334371, LOC106301053, LOC106321416, LOC106293278, LOC106335501, LOC106339340, LOC106292457, LOC106308519, LOC106317161, LOC106304620, LOC106306189, LOC106301192,
LOC106328169, LOC106324929, LOC106320592, LOC106296492, LOC106341570, LOC106295722, LOC106321310, LOC106319561, LOC106341814, LOC106329137, LOC106293789, LOC106299603, LOC106343513, LOC106317489, LOC106310121, LOC106298487, LOC106325255, LOC106333219, LOC106303811, LOC106343801, LOC106296126, LOC106299282, LOC106295920, LOC106335274, LOC106293878,
LOC106332672, LOC106319744, LOC106318605, LOC106308230, LOC106331290, LOC106312490, LOC106310341, LOC106342186, LOC106305766, LOC106334628, LOC106295093, LOC106311425, LOC106324817, LOC106307592, LOC106313709, LOC106299854, LOC106342235, LOC106309028, LOC106304428, LOC106306173, LOC106323035, LOC106325507, LOC106343882, LOC106326948, LOC106330772,
LOC106342862, LOC106339244, LOC106298430, LOC106329705, LOC106341353, LOC106303517, LOC106314508, LOC106338132, LOC106299863, LOC106307551, LOC106294140, LOC106299051, LOC106330042, LOC106313539, LOC106294632, LOC106328149, LOC106311310, LOC106304514, LOC106309837, LOC106314031, LOC106318593, LOC106292580, LOC106333513, LOC106322732, LOC106330346,
LOC106322936, LOC106315384, LOC106325645, LOC106296921, LOC106295491, LOC106325213, LOC106313889, LOC106307442, LOC106334915, LOC106342761, LOC106308500, LOC106342718, LOC106298654, LOC106315008, LOC106333831, LOC106319471, LOC106298420, LOC106336139, LOC106328926, LOC106304329, LOC106334527, LOC106292398, LOC106337111, LOC106319760, LOC106315660,
LOC106326685, LOC106330699, LOC106301662, LOC106302081, LOC106326690, LOC106302049, LOC106299909, LOC106302902, LOC106315838, LOC106304693, LOC106309872, LOC106335993, LOC106294810, LOC106300185, LOC106294744, LOC106338425, LOC106342727, LOC106320496, LOC106334845, LOC106320123, LOC106296142, LOC106338858, LOC106309848, LOC106307250, LOC106307179,
LOC106342649, LOC106341175, LOC106293341, LOC106299995, LOC106335901, LOC106341851, LOC106324931, LOC106326505, LOC106317986, LOC106328867, LOC106295348, LOC106317349, LOC106312644, LOC106335732, LOC106341818, TRNAL-CAA, LOC106341750, LOC106297109, LOC106301718, LOC106296750, LOC106309280, LOC106302131, LOC106338635, LOC106301451, LOC106339988,
LOC106336568, LOC106301412, LOC106300583, LOC106326360, LOC106294801, LOC106293181, LOC106310773, LOC106327160, LOC106299955, LOC106319119, LOC106293162, LOC106323904, LOC106318799, LOC106302267, LOC106303366, LOC106334901, LOC106315736, LOC106320711, LOC106304154, LOC106318112, LOC106343475, LOC106310638, LOC106318552, LOC106318571, LOC106329238,
LOC106341286, LOC106313377, LOC106305660, LOC106301825, LOC106300769, LOC106327121, LOC106332206, LOC106309795, LOC106305287, LOC106303568, LOC106308294, LOC106344393, LOC106339815, LOC106313203, LOC106300822, LOC106312770, LOC106330594, LOC106330609, LOC106300815, LOC106302082, LOC106300052, LOC106334135, LOC106309672, LOC106323200, LOC106296904,
LOC106312595, LOC106312956, LOC106304182, LOC106299043, LOC106308662, LOC106303066, LOC106340825, LOC106311194, LOC106307278, LOC106301506, LOC106318286, LOC106322724, LOC106293351, LOC106319691, LOC106307778, LOC106318696, LOC106315130, TRNAN-GUU, LOC106306075, LOC106296825, LOC106314080, LOC106306773, LOC106308521, LOC106337041, LOC106342919,
LOC106342632, LOC106317275, LOC106320992, LOC106325087, LOC106301630, LOC106293625, LOC106336583, LOC106293879, LOC106337626, LOC106338570, LOC106318083, LOC106306844, LOC106327415, LOC106306326, LOC106303868, LOC106324634, LOC106332461, LOC106318815, LOC106311049, LOC106324258, LOC106322615, LOC106323467, LOC106336494, LOC106308173, LOC106309606,
LOC106319269, LOC106306597, LOC106318712, LOC106332393, LOC106333612, LOC106336718, LOC106341825, LOC106320394, LOC106341625, LOC106311649, LOC106344219, LOC106298397, LOC106319320, LOC106327771, LOC106325248, LOC106301932, LOC106321334, LOC106319048, LOC106303428, LOC106305640, LOC106335975, LOC106304613, LOC106304197, LOC106342913, LOC106316507,
LOC106342397, LOC106325061, LOC106334508, LOC106329455, LOC106322706, LOC106317668, LOC106313440, LOC106313780, LOC106307776, LOC106294577, LOC106307030, LOC106329105, LOC106336277, LOC106343660, LOC106305100, LOC106306093, LOC106326660, LOC106309390, LOC106327069, LOC106335488, LOC106293846, LOC106317600, LOC106341863, LOC106325026, LOC106305628,
LOC106339326, LOC106336260, LOC106338445, LOC106300585, LOC106338113, LOC106308694, LOC106300429, LOC106335863, LOC106300612, LOC106327663, LOC106300462, LOC106303130, LOC106327966, LOC106324028, LOC106335238, LOC106326897, LOC106318582, LOC106305162, LOC106327212, LOC106334556, LOC106318755, LOC106335366, LOC106314207, LOC106342973, LOC106308207,
LOC106298170, LOC106335813, LOC106294539, LOC106335397, LOC106342090, LOC106314392, LOC106307266, LOC106342072, LOC106309811, LOC106313818, LOC106307243, LOC106306217, LOC106301696, LOC106339364, LOC106311618, LOC106319752, LOC106336492, LOC106316187, LOC106309505, LOC106316711, LOC106312851, LOC106301642, LOC106336883, LOC106343735, LOC106295740,
LOC106315913, LOC106300659, LOC106342706, LOC106311071, LOC106295326, LOC106329461, LOC106295208, LOC106326891, LOC106328833, LOC106320692, LOC106298635, LOC106310791, LOC106337149, LOC106321877, LOC106318370, LOC106307071, LOC106298952, LOC106316587, LOC106341987, LOC106299501, LOC106307202, LOC106292949, LOC106307093, LOC106325967, LOC106313180,
LOC106324295, LOC106329604, LOC106336706, LOC106315504, LOC106315627, LOC106334829, LOC106333324, LOC106338978, LOC106320704, LOC106292551, LOC106307947, LOC106316297, LOC106301614, LOC106335780, LOC106306223, LOC106339073, LOC106303902, LOC106339892, LOC106318252, LOC106309244, LOC106313710, LOC106324641, LOC106301016, LOC106311543, LOC106308047,
LOC106293446, LOC106334546, LOC106300399, LOC106310797, LOC106313468, LOC106293847, LOC106311161, LOC106323336, LOC106306180, LOC106300254, LOC106332172, LOC106296786, LOC106344129, LOC106310025, LOC106343900, LOC106312626, LOC106298584, LOC106310236, LOC106304584, LOC106300220, LOC106336243, LOC106335002, LOC106329838, LOC106333233, LOC106313328,
TRNAC-GCA, LOC106338885, LOC106325853, LOC106340292, LOC106300818, LOC106339678, LOC106328506, LOC106295695, LOC106306860, LOC106329589, LOC106299732, LOC106327896, LOC106313194, LOC106340213, LOC106344612, LOC106311966, LOC106304025, LOC106330828, LOC106326441, LOC106331922, LOC106309454, LOC106303770, LOC106315417, LOC106336424, LOC106342237,
LOC106294633, LOC106310119, LOC106296104, LOC106295437, LOC106310747, LOC106318539, LOC106339485, LOC106301302, LOC106341537, LOC106332307, LOC106298809, LOC106316518, LOC106292177, LOC106340327, LOC106298375, LOC106310372, LOC106311009, LOC106334826, LOC106336735, LOC106306364, LOC106340850, LOC106335478, LOC106335469, LOC106316135, LOC106326799,
LOC106316401, LOC106320437, LOC106303980, LOC106312211, LOC106325410, LOC106292824, LOC106325833, LOC106341556, LOC106300372, LOC106323011, LOC106309626, LOC106335459, LOC106297844, LOC106311233, LOC106292565, LOC106292479, LOC106296435, LOC106333338, LOC106310994, LOC106325599, LOC106314847, LOC106318863, LOC106324758, LOC106340153, LOC106329069,
LOC106315485, LOC106338804, LOC106294901, LOC106323294, LOC106302134, LOC106317377, LOC106336511, LOC106306230, LOC106334822, LOC106319213, LOC106321888, LOC106310386, LOC106310989, LOC106340101, LOC106336289, LOC106342900, LOC106335200, LOC106323472, LOC106337984, LOC106317944, LOC106327530, LOC106337142, LOC106313299, LOC106297290, LOC106312435,
LOC106324402, LOC106295105, LOC106327687, LOC106341828, LOC106304351, LOC106343198, LOC106325475, LOC106317290, LOC106295591, LOC106318276, LOC106308417, LOC106329478, LOC106311525, LOC106325316, LOC106315604, LOC106305221, LOC106336396, LOC106323505, LOC106295806, LOC106308160, LOC106316179, LOC106334121, LOC106337295, LOC106337211, LOC106293702,
LOC106309354, LOC106333167, LOC106327221, LOC106312421, LOC106304645, LOC106310956, LOC106311759, LOC106304325, LOC106324251, LOC106336179, LOC106334071, LOC106307848, LOC106292582, LOC106296579, LOC106293888, LOC106333811, LOC106294339, LOC106298526, LOC106318906, LOC106333474, LOC106332203, LOC106308143, LOC106332803, LOC106294076, LOC106301794,
LOC106311614, LOC106319412, LOC106329913, LOC106331864, LOC106341412, TRNAH-GUG, LOC106310615, LOC106343860, LOC106311943, LOC106301605, LOC106343507, LOC106340882, LOC106316280, LOC106313789, LOC106323046, LOC106326194, LOC106320376, LOC106314940, LOC106299317, LOC106303036, LOC106319866, LOC106302172, LOC106325957, LOC106300281, LOC106302163,
LOC106341368, LOC106320150, LOC106303588, LOC106306560, LOC106343209, LOC106299716, LOC106312593, LOC106310457, LOC106331924, LOC106326314, LOC106315624, LOC106319403, LOC106324597, LOC106340595, LOC106308927, LOC106298868, LOC106300033, LOC106322642, LOC106299307, LOC106323366, LOC106295658, LOC106312128, LOC106315077, LOC106298673, LOC106300445
